Pathway: Methane metabolism - Candidatus Pelagibacter giovannonii
KEGG pathway peg00680
Organism: Candidatus Pelagibacter giovannonii (Prokaryotes > Bacteria > Alphaproteobacteria > Pelagibacter)
Projected from a reference pathway through KEGG orthologs, so not all of it need apply to this organism.
Class: Metabolism > Energy metabolism

[Reactions]
  Glycine => L-Serine. 5,10-Methylenetetrahydrofolate + Glycine + H2O <=> Tetrahydrofolate + L-Serine (R00945, EC 2.1.2.1). Catalysed by glycine hydroxymethyltransferase: E5R92_00800.
  2-Phospho-D-glycerate <=> Phosphoenolpyruvate. 2-Phospho-D-glycerate <=> Phosphoenolpyruvate + H2O (R00658, EC 4.2.1.11). Catalysed by enolase 1/2/3: E5R92_01335.
  Oxaloacetate => (S)-Malate. (S)-Malate + NAD+ <=> Oxaloacetate + NADH + H+ (R00342, EC 1.1.1.37). Catalysed by malate dehydrogenase: mdh (E5R92_05125).
  Acetate <=> Acetyl-CoA. ATP + Acetate + CoA <=> AMP + Diphosphate + Acetyl-CoA (R00235, EC 6.2.1.1). Catalysed by acetyl-CoA synthetase: acs (E5R92_04745).
  (2R)-3-Sulfolactate => 3-Sulfopyruvate. (2R)-3-Sulfolactate + NAD+ <=> 3-Sulfopyruvate + NADH + H+ (R07136, EC 1.1.1.37). Catalysed by malate dehydrogenase: mdh.
  Glycerone phosphate <=> D-Fructose 1,6-bisphosphate. D-Fructose 1,6-bisphosphate <=> Glycerone phosphate + D-Glyceraldehyde 3-phosphate (R01068, EC 4.1.2.13). Catalysed by fructose-bisphosphate aldolase, class I: E5R92_03140.
  D-Fructose 1,6-bisphosphate => D-Fructose 6-phosphate. D-Fructose 1,6-bisphosphate + H2O <=> D-Fructose 6-phosphate + Orthophosphate (R00762, EC 3.1.3.11). Catalysed by fructose-1,6-bisphosphatase II / sedoheptulose-1,7-bisphosphatase: glpX (E5R92_00970).
  3-Phospho-D-glycerate => 3-Phosphonooxypyruvate. 3-Phospho-D-glycerate + NAD+ <=> 3-Phosphonooxypyruvate + NADH + H+ (R01513, EC 1.1.1.95). Catalysed by D-3-phosphoglycerate dehydrogenase / 2-oxoglutarate reductase: E5R92_01715.
  L-Serine => 5,10-Methylenetetrahydromethanopterin. L-Serine + 5,6,7,8-Tetrahydromethanopterin <=> 5,10-Methylenetetrahydromethanopterin + Glycine + H2O (R09099, EC 2.1.2.1). Catalysed by glycine hydroxymethyltransferase: E5R92_00800.
  2-Phospho-D-glycerate <=> 3-Phospho-D-glycerate (R01518, EC 5.4.2.11). Catalysed by 2,3-bisphosphoglycerate-dependent phosphoglycerate mutase: E5R92_05355.
  Formate => CO2. Formate + NAD+ <=> H+ + CO2 + NADH (R00519, EC 1.17.1.9). Catalysed by formate dehydrogenase: E5R92_02665; formate dehydrogenase major subunit: E5R92_02680.
  Methylamine => N-Methyl-L-glutamate. Methylamine + L-Glutamate <=> Ammonia + N-Methyl-L-glutamate (R01586, EC 2.1.1.21). Catalysed by methylamine---glutamate N-methyltransferase subunit A: E5R92_06685, E5R92_06715; methylamine---glutamate N-methyltransferase subunit B: E5R92_06680, E5R92_06710; methylamine---glutamate N-methyltransferase subunit C: E5R92_06675, E5R92_06705.
  N-Methyl-L-glutamate => Formaldehyde. N-Methyl-L-glutamate + Acceptor + H2O <=> L-Glutamate + Formaldehyde + Reduced acceptor (R00609, EC 1.5.99.5). Catalysed by methylglutamate dehydrogenase subunit A: E5R92_06800; methylglutamate dehydrogenase subunit B: E5R92_06805; methylglutamate dehydrogenase subunit C: E5R92_06810; methylglutamate dehydrogenase subunit D: E5R92_06815.
  Trimethylamine => Trimethylamine N-oxide. Trimethylamine + NADPH + H+ + Oxygen <=> Trimethylamine N-oxide + NADP+ + H2O (R05623, EC 1.14.13.148). Catalysed by trimethylamine monooxygenase: E5R92_06770.
